# Carbon fixation pathways in prokaryotes - Lacticaseibacillus rhamnosus GG
KEGG pathway lrg00720
Organism: Lacticaseibacillus rhamnosus GG (Prokaryotes > Bacteria > Bacilli > Lacticaseibacillus)
Genes are placed on KEGG's reference pathway by orthology. The organism may not use every step.
Class: Metabolism > Energy metabolism

Carbon fixation is an important pathway for autotrophs living in various environments. Plants and cyanobacteria fix CO2 as organic compounds using solar energy mainly by the reductive pentose phosphate cycle (also called Calvin cycle, Calvin-Benson cycle, or Calvin-Benson-Bassham cycle). There are, at least, five additional carbon fixation pathways known to exist in autotrophic bacteria and archaea, which differ in reducing compounds, energy source, and oxygen sensitivity of enzymes. (i) The reductive citric acid cycle (Arnon-Buchanan cycle) is found in microaerophiles and anaerobes, such as green sulfur bacteria. In one complete turn of this cycle, four molecules of CO2 are fixed by the enzymes that are sensitive to oxygen, resulting in the production of one molecule of oxaloacetate, which is itself an intermediate of the cycle. (ii) The reductive acetyl-CoA pathway (Wood-Ljungdahl pathway) is found in strictly anaerobic bacteria and archaea (Proteobacteria, Planctomycetes, Spirochaetes, and Euryarchaeota), some of which are methane-forming. A bifunctional enzyme, carbon monoxide dehydrogenase/acetyl-CoA synthase, catalyzes the reactions from CO2 to CO and from CO2 to a methyl group, and then to generate acetyl-CoA. (iii) The 3-hydroxypropionate bicycle is found in some green non-sulphur bacteria of the family Chloroflexaceae. In one complete turn of this bicycle, three molecules of bicarbonate are converted into one molecule of pyruvate. In addition, this bicycle provides the secondary benefit of useful intermediates for biosynthesis: acetyl-CoA, glyoxylate, and succinyl-CoA. (iv) The hydroxypropionate-hydroxybutyrate cycle is found in aerobic Crenarchaeota, Acidianus, Metallosphaera, and Sulfolobales. Some of the intermediates and the carboxylation reactions are the same as in the 3-hydroxypropionate bicycle. One complete turn of this cycle generates two molecules of acetyl-CoA, one of which is reutilized in the the cycle and the other is removed for cell material biosynthesis. (v) The dicarboxylate-hydroxybutyrate cycle was named after its intermediates: succinate (a kind of dicarboxylate) and hydroxybutyrate. This cycle has been found only in Ignicoccus hospitals, a strictly anaerobic hyperthermophilic archaea. Recent genome study suggests that this cycle may exist in Desulfurococcales (to which Ignicoccus belongs) and Thermoproteales (a taxon close to the origin of archaea). The first half of the cycle, from acetyl-CoA to succinate-CoA, corresponds to the reductive citric acid cycle and the latter half of the cycle, from succinate-CoA to two molecules of acetyl-CoA, corresponds to the hydroxypropionate-hydroxybutyrate cycle.

Phosphate acetyltransferase-acetate kinase pathway, acetyl-CoA => acetate (module M00579, complete in this genome):
1. Acetyl-CoA <=> Acetyl phosphate. Acetyl-CoA + Orthophosphate <=> CoA + Acetyl phosphate (R00230, EC 2.3.1.8). Catalysed by phosphate acetyltransferase: LRHM_0916.
2. Acetyl phosphate <=> Acetate. ATP + Acetate <=> ADP + Acetyl phosphate (R00315, EC 2.7.2.1). Catalysed by acetate kinase: LRHM_0190, LRHM_2100.

Further reactions:
  Acetyl-CoA => Malonyl-CoA. ATP + Acetyl-CoA + HCO3- <=> ADP + Orthophosphate + Malonyl-CoA (R00742, EC 6.4.1.2). Catalysed by acetyl-CoA carboxylase, biotin carboxylase subunit: LRHM_2031; acetyl-CoA carboxylase carboxyl transferase subunit alpha: LRHM_2029; acetyl-CoA carboxylase carboxyl transferase subunit beta: LRHM_2030; acetyl-CoA carboxylase biotin carboxyl carrier protein: LRHM_2033.
  Fumarate <=> (S)-Malate. (S)-Malate <=> Fumarate + H2O (R01082, EC 4.2.1.2). Catalysed by fumarate hydratase, class II: LRHM_2318.
  Acetoacetyl-CoA => Acetyl-CoA. 2 Acetyl-CoA <=> CoA + Acetoacetyl-CoA (R00238, EC 2.3.1.9). Catalysed by acetyl-CoA C-acetyltransferase: LRHM_1773.
  Pyruvate => Phosphoenolpyruvate. ATP + Pyruvate + Orthophosphate <=> AMP + Phosphoenolpyruvate + Diphosphate (R00206, EC 2.7.9.1). Catalysed by pyruvate, orthophosphate dikinase: LRHM_2261.
  Pyruvate => Oxaloacetate. ATP + Pyruvate + HCO3- <=> ADP + Orthophosphate + Oxaloacetate (R00344, EC 6.4.1.1). Catalysed by pyruvate carboxylase: LRHM_1275.
  Formate + Tetrahydrofolate => 10-Formyltetrahydrofolate. Tetrahydrofolate + Formate + ATP <=> ADP + Orthophosphate + 10-Formyltetrahydrofolate (R00943, EC 6.3.4.3). Catalysed by formate--tetrahydrofolate ligase: LRHM_1408.
  10-Formyltetrahydrofolate => 5,10-Methenyltetrahydrofolate. 5,10-Methenyltetrahydrofolate + H2O <=> 10-Formyltetrahydrofolate + H+ (R01655, EC 3.5.4.9). Catalysed by methylenetetrahydrofolate dehydrogenase (NADP+) / methenyltetrahydrofolate cyclohydrolase: LRHM_1619.
  5,10-Methenyltetrahydrofolate => 5,10-Methylenetetrahydrofolate. 5,10-Methylenetetrahydrofolate + NADP+ <=> 5,10-Methenyltetrahydrofolate + NADPH (R01220, EC 1.5.1.5). Catalysed by methylenetetrahydrofolate dehydrogenase (NADP+) / methenyltetrahydrofolate cyclohydrolase: LRHM_1619.
  5,10-Methylenetetrahydrofolate => 5-Methyltetrahydrofolate. 5-Methyltetrahydrofolate + NAD+ <=> 5,10-Methylenetetrahydrofolate + NADH + H+ (R07168, EC 1.5.1.54). Catalysed by methylenetetrahydrofolate reductase (NADH): LRHM_0573.

Modules complete in this genome:
  Phosphate acetyltransferase-acetate kinase pathway, acetyl-CoA => acetate (M00579)
